Organism: Gossypium lobatum. Proteins placed by automatic annotation (unreviewed entries).

Sub-pathway: L-phenylalanine from L-arogenate
Step 1 of 1: arogenate dehydratase (EC 4.2.1.91). Genes: Golob_012288 (A0A7J8LKW5), Golob_006353 (A0A7J8MVZ1)
  L-arogenate + H(+) = L-phenylalanine + CO2 + H2O [RHEA:12536]

Sub-pathway: phenylpyruvate from prephenate
Step 1 of 1: prephenate dehydratase (EC 4.2.1.51); arogenate dehydratase (EC 4.2.1.91). Genes: Golob_019659 (A0A7J8L841), Golob_000042 (A0A7J8NJ29)
  prephenate + H(+) = 3-phenylpyruvate + CO2 + H2O [RHEA:21648]
  L-arogenate + H(+) = L-phenylalanine + CO2 + H2O [RHEA:12536]

Pathway: L-phenylalanine biosynthesis (amino-acid biosynthesis) in Gossypium lobatum.
